Pathway: Folate biosynthesis - Amycolatopsis acidiphila
KEGG pathway aacd00790
Organism: Amycolatopsis acidiphila (Prokaryotes > Bacteria > Actinomycetota > Amycolatopsis)
Projected from a reference pathway through KEGG orthologs, so not all of it need apply to this organism.
Class: Metabolism > Metabolism of cofactors and vitamins

Reactions
* 7,8-Dihydroneopterin 3'-triphosphate => 7,8-Dihydroneopterin. 7,8-Dihydroneopterin 3'-triphosphate + 3 H2O <=> 7,8-Dihydroneopterin + 3 Orthophosphate (R04620, EC 3.1.3.1). Catalysed by alkaline phosphatase D: LWP59_19480.
* 7,8-Dihydroneopterin => 6-(Hydroxymethyl)-7,8-dihydropterin. 7,8-Dihydroneopterin <=> Glycolaldehyde + 6-(Hydroxymethyl)-7,8-dihydropterin (R03504, EC 4.1.2.25). Catalysed by 7,8-dihydroneopterin aldolase/epimerase/oxygenase: folB (LWP59_36325).
* 6-(Hydroxymethyl)-7,8-dihydropterin => 6-Hydroxymethyl-7,8-dihydropterin diphosphate. ATP + 6-(Hydroxymethyl)-7,8-dihydropterin <=> AMP + 6-Hydroxymethyl-7,8-dihydropterin diphosphate (R03503, EC 2.7.6.3). Catalysed by 2-amino-4-hydroxy-6-hydroxymethyldihydropteridine diphosphokinase: folK (LWP59_36320).
* 6-(Hydroxymethyl)-7,8-dihydropterin => Dihydropteroate. 6-(Hydroxymethyl)-7,8-dihydropterin + 4-Aminobenzoate <=> Dihydropteroate + H2O (R03066, EC 2.5.1.15). Catalysed by dihydropteroate synthase: folP (LWP59_36330).
* 6-Hydroxymethyl-7,8-dihydropterin diphosphate => Dihydropteroate. 6-Hydroxymethyl-7,8-dihydropterin diphosphate + 4-Aminobenzoate <=> Diphosphate + Dihydropteroate (R03067, EC 2.5.1.15). Catalysed by dihydropteroate synthase: folP.
* Dihydropteroate => Dihydrofolate. ATP + Dihydropteroate + L-Glutamate <=> ADP + Orthophosphate + Dihydrofolate (R02237, EC 6.3.2.12, 6.3.2.17). Catalysed by dihydrofolate synthase / folylpolyglutamate synthase: LWP59_09125.
* GTP => 2,5-Diamino-6-(5-phospho-D-ribosylamino)pyrimidin-4(3H)-one. GTP + 4 H2O <=> Formate + 2,5-Diamino-6-(5-phospho-D-ribosylamino)pyrimidin-4(3H)-one + 2 Orthophosphate (R00425, EC 3.5.4.25). Catalysed by GTP cyclohydrolase II: LWP59_19500; 3,4-dihydroxy 2-butanone 4-phosphate synthase / GTP cyclohydrolase II: ribB (LWP59_13670), LWP59_21255, LWP59_26745.
* GTP => (8S)-3',8-Cyclo-7,8-dihydroguanosine 5'-triphosphate. GTP + S-Adenosyl-L-methionine + Reduced acceptor <=> (8S)-3',8-Cyclo-7,8-dihydroguanosine 5'-triphosphate + 5'-Deoxyadenosine + L-Methionine + Acceptor (R09394, EC 4.1.99.22). Catalysed by GTP 3',8-cyclase: moaA (LWP59_35610).
* (8S)-3',8-Cyclo-7,8-dihydroguanosine 5'-triphosphate => Precursor Z. (8S)-3',8-Cyclo-7,8-dihydroguanosine 5'-triphosphate + H2O <=> Precursor Z + Diphosphate (R11372, EC 4.6.1.17). Catalysed by cyclic pyranopterin monophosphate synthase: moaC (LWP59_35630).
* Adenylated molybdopterin => Molybdoenzyme molybdenum cofactor. Adenylated molybdopterin + Molybdate <=> Molybdoenzyme molybdenum cofactor + AMP + H2O (R09735, EC 2.10.1.1). Catalysed by molybdopterin molybdotransferase: LWP59_34800, LWP59_35795.
* 7,8-Dihydroneopterin => 7,8-Dihydroxanthopterin. 7,8-Dihydroneopterin + Oxygen <=> 7,8-Dihydroxanthopterin + Formate + Glycolaldehyde (R11037, EC 1.13.11.81). Catalysed by 7,8-dihydroneopterin aldolase/epimerase/oxygenase: folB.
* 7,8-Dihydroneopterin <=> 7,8-Dihydromonapterin (R11073, EC 5.1.99.8). Catalysed by 7,8-dihydroneopterin aldolase/epimerase/oxygenase: folB.
* Tetrahydrofolate <=> THF-L-glutamate. ATP + Tetrahydrofolate + L-Glutamate <=> ADP + Orthophosphate + THF-L-glutamate (R00942, EC 6.3.2.17). Catalysed by dihydrofolate synthase / folylpolyglutamate synthase: LWP59_09125.
* 4a-Hydroxytetrahydrobiopterin => Dihydrobiopterin. 4a-Hydroxytetrahydrobiopterin <=> Dihydrobiopterin + H2O (R04734, EC 4.2.1.96). Catalysed by 4a-hydroxytetrahydrobiopterin dehydratase: LWP59_33430.
* Chorismate => 4-Amino-4-deoxychorismate. Chorismate + L-Glutamine <=> 4-Amino-4-deoxychorismate + L-Glutamate (R01716, EC 2.6.1.85). Catalysed by para-aminobenzoate synthetase component II: LWP59_00130; para-aminobenzoate synthetase component I: LWP59_34270.
* 4-Amino-4-deoxychorismate => 4-Aminobenzoate. 4-Amino-4-deoxychorismate <=> 4-Aminobenzoate + Pyruvate (R05553, EC 4.1.3.38). Catalysed by 4-amino-4-deoxychorismate lyase: LWP59_39615.
* THF-polyglutamate <=> THF-polyglutamate. ATP + THF-polyglutamate(n) + L-Glutamate <=> ADP + Orthophosphate + THF-polyglutamate(n+1) (R04241, EC 6.3.2.17). Catalysed by dihydrofolate synthase / folylpolyglutamate synthase: LWP59_09125.
